Organism: Devosia insulae DS-56. Proteins placed by automatic annotation (unreviewed entries).

Member: D-alanine--D-alanine ligase (EC 6.3.2.4). Genes: ddl (VW23_027915, A0A1E5XJY4)
  2 D-alanine + ATP = D-alanyl-D-alanine + ADP + phosphate + H(+) [RHEA:11224]
Member: UDP-N-acetylmuramate dehydrogenase (EC 1.3.1.98). Genes: murB (VW23_027920, A0A1E5XJZ1)
  UDP-N-acetyl-alpha-D-muramate + NADP(+) = UDP-N-acetyl-3-O-(1-carboxyvinyl)-alpha-D-glucosamine + NADPH + H(+) [RHEA:12248]
Member: UDP-N-acetylglucosamine 1-carboxyvinyltransferase (EC 2.5.1.7). Genes: murA (VW23_008540, A0A1E5XWS7)
  phosphoenolpyruvate + UDP-N-acetyl-alpha-D-glucosamine = UDP-N-acetyl-3-O-(1-carboxyvinyl)-alpha-D-glucosamine + phosphate [RHEA:18681]
Member: UDP-N-acetylmuramate--L-alanine ligase (EC 6.3.2.8). Genes: murC (VW23_027925, A0A1E5XJY9)
  UDP-N-acetyl-alpha-D-muramate + L-alanine + ATP = UDP-N-acetyl-alpha-D-muramoyl-L-alanine + ADP + phosphate + H(+) [RHEA:23372]
Member: UDP-N-acetylmuramoyl-L-alanyl-D-glutamate--2,6-diaminopimelate ligase (EC 6.3.2.13). Genes: murE (VW23_004985, A0A1E5XIP8)
  UDP-N-acetyl-alpha-D-muramoyl-L-alanyl-D-glutamate + meso-2,6-diaminopimelate + ATP = UDP-N-acetyl-alpha-D-muramoyl-L-alanyl-gamma-D-glutamyl-meso-2,6-diaminopimelate + ADP + phosphate + H(+) [RHEA:23676]
Member: peptidoglycan glycosyltransferase (EC 2.4.99.28). Genes: VW23_026990 (A0A1E5XKY8), VW23_026090 (A0A1E5XLM4), VW23_024760 (A0A1E5XM36), VW23_024520 (A0A1E5XM98)
  [GlcNAc-(1->4)-Mur2Ac(oyl-L-Ala-gamma-D-Glu-L-Lys-D-Ala-D-Ala)](n)-di-trans,octa-cis-undecaprenyl diphosphate + beta-D-GlcNAc-(1->4)-Mur2Ac(oyl-L-Ala-gamma-D-Glu-L-Lys-D-Ala-D-Ala)-di-trans,octa-cis-undecaprenyl diphosphate = [GlcNAc-(1->4)-Mur2Ac(oyl-L-Ala-gamma-D-Glu-L-Lys-D-Ala-D-Ala)](n+1)-di-trans,octa-cis-undecaprenyl diphosphate + di-trans,octa-cis-undecaprenyl diphosphate + H(+) [RHEA:23708]
Member: UDP-N-acetylmuramoyl-tripeptide--D-alanyl-D-alanine ligase (EC 6.3.2.10). Genes: murF (VW23_004990, A0A1E5XIG3)
  D-alanyl-D-alanine + UDP-N-acetyl-alpha-D-muramoyl-L-alanyl-gamma-D-glutamyl-meso-2,6-diaminopimelate + ATP = UDP-N-acetyl-alpha-D-muramoyl-L-alanyl-gamma-D-glutamyl-meso-2,6-diaminopimeloyl-D-alanyl-D-alanine + ADP + phosphate + H(+) [RHEA:28374]
Member: phospho-N-acetylmuramoyl-pentapeptide-transferase (EC 2.7.8.13). Genes: mraY (VW23_004995, A0A1E5XIH0)
  UDP-N-acetyl-alpha-D-muramoyl-L-alanyl-gamma-D-glutamyl-meso-2,6-diaminopimeloyl-D-alanyl-D-alanine + di-trans,octa-cis-undecaprenyl phosphate = di-trans,octa-cis-undecaprenyl diphospho-N-acetyl-alpha-D-muramoyl-L-alanyl-D-glutamyl-meso-2,6-diaminopimeloyl-D-alanyl-D-alanine + UMP [RHEA:28386]
Member: undecaprenyldiphospho-muramoylpentapeptide beta-N-acetylglucosaminyltransferase (EC 2.4.1.227). Genes: murG (VW23_027930, A0A1E5XJZ8)
  di-trans,octa-cis-undecaprenyl diphospho-N-acetyl-alpha-D-muramoyl-L-alanyl-D-glutamyl-meso-2,6-diaminopimeloyl-D-alanyl-D-alanine + UDP-N-acetyl-alpha-D-glucosamine = di-trans,octa-cis-undecaprenyl diphospho-[N-acetyl-alpha-D-glucosaminyl-(1->4)]-N-acetyl-alpha-D-muramoyl-L-alanyl-D-glutamyl-meso-2,6-diaminopimeloyl-D-alanyl-D-alanine + UDP + H(+) [RHEA:31227]
Member: UDP-N-acetylmuramoyl-L-alanine--L-glutamate ligase (EC 6.3.2.53). Genes: murD2 (VW23_022695, A0A1E5XNH2)
  UDP-N-acetyl-alpha-D-muramoyl-L-alanine + L-glutamate + ATP = UDP-N-acetyl-alpha-D-muramoyl-L-alanyl-L-glutamate + ADP + phosphate + H(+) [RHEA:58816]
Other members. Genes: VW23_006595 (A0A1E5XHJ0), VW23_006275 (A0A1E5XHR0), VW23_005520 (A0A1E5XI63), VW23_027290 (A0A1E5XKD3), VW23_026235 (A0A1E5XL23), VW23_025565 (A0A1E5XLA9), VW23_020550 (A0A1E5XPK8), VW23_020555 (A0A1E5XPM0), VW23_018435 (A0A1E5XQW2), VW23_017795 (A0A1E5XRC6), VW23_016570 (A0A1E5XS99), VW23_016375 (A0A1E5XSD8), murJ (VW23_001015, A0A1E5XT82), VW23_013280 (A0A1E5XTZ0), VW23_012860 (A0A1E5XU82), VW23_012060 (A0A1E5XUV8), VW23_007810 (A0A1E5XX86)

Pathway: peptidoglycan biosynthesis (cell wall biogenesis) in Devosia insulae DS-56.
